L-glutamate biosynthesis via GLT pathway in Arabis alpina

Class: Amino-acid biosynthesis. Proteins placed by automatic annotation (unreviewed entries).

Sub-pathway: L-glutamate from 2-oxoglutarate and L-glutamine (NAD(+) route)
Step 1 of 1: glutamate synthase (NADH) (EC 1.4.1.14). Genes: AALP_Aa8g316200 (A0A087GAR2)
  2 L-glutamate + NAD(+) = L-glutamine + 2-oxoglutarate + NADH + H(+) [RHEA:13753]
